Galactose metabolism in Turicibacter sanguinis ERR1022280
Subsystem of AGORA2 Turicibacter sanguinis ERR1022280, a genome-scale metabolic model of Turicibacter sanguinis ERR1022280, version 2.01. It holds 6 reactions and 13 genes.

1. UTP-Glucose-1-Phosphate Uridylyltransferase (GALU), EC 2.7.7.9
   D-Glucose 1-phosphate + H+ + UTP <=> Diphosphate + UDPglucose  (cytosol)
   Genes: ERR1022280.contigs.RAST.CDS.1179 or ERR1022280.contigs.RAST.CDS.1524

2. UDPglucose 4-Epimerase (UDPG4E), EC 5.1.3.2
   UDPglucose <=> UDP-D-galactose(2-)  (cytosol)
   Genes: ERR1022280.contigs.RAST.CDS.1415 or ERR1022280.contigs.RAST.CDS.2046

3. Galactose-1-Phosphate Uridylyltransferase (GALT), EC 2.7.7.10, 2.7.7.64
   D-galactopyranose 1-phosphate + H+ + UTP <=> Diphosphate + UDP-D-galactose(2-)  (cytosol)
   Genes: ERR1022280.contigs.RAST.CDS.1414

4. b-galactosidase (LACZ), EC 3.2.1.23
   H2O + Lactose => D-Galactose + D-glucose  (cytosol)
   Genes: ERR1022280.contigs.RAST.CDS.1957 or ERR1022280.contigs.RAST.CDS.1541 or ERR1022280.contigs.RAST.CDS.1405 or ERR1022280.contigs.RAST.CDS.1404 or ERR1022280.contigs.RAST.CDS.2961 or ERR1022280.contigs.RAST.CDS.1305

5. Galactokinase (GALK), EC 2.7.1.6
   ATP + D-Galactose => ADP + D-galactopyranose 1-phosphate + H+  (cytosol)
   Genes: ERR1022280.contigs.RAST.CDS.1413

6. Tagatose-bisphosphate aldolase (TGBPA), EC 4.1.2.40
   D-Tagatose 1,6-biphosphate <=> Dihydroxyacetone phosphate + Glyceraldehyde 3-phosphate  (cytosol)
   Genes: ERR1022280.contigs.RAST.CDS.979